A KEGG organism pathway
Organism: Caldicellulosiruptor acetigenus 6A (Prokaryotes > Bacteria > other Bacillota > Caldicellulosiruptor)
Projected from a reference pathway through KEGG orthologs, so not all of it need apply to this organism.

[Reaction sequence 1]
Step 1: Pyruvate => (S)-2-Acetolactate. (S)-2-Acetolactate + CO2 <=> 2 Pyruvate (R00226, EC 2.2.1.6). Catalysed by acetolactate synthase I/II/III large subunit: Calla_1219, Calla_0902; acetolactate synthase I/III small subunit: Calla_1218.
Step 2: (S)-2-Acetolactate <=> 3-Hydroxy-3-methyl-2-oxobutanoic acid (R05071, EC 1.1.1.86). Catalysed by ketol-acid reductoisomerase: Calla_1217.
Step 3: 3-Hydroxy-3-methyl-2-oxobutanoic acid <=> (R)-2,3-Dihydroxy-3-methylbutanoate. (R)-2,3-Dihydroxy-3-methylbutanoate + NADP+ <=> 3-Hydroxy-3-methyl-2-oxobutanoic acid + NADPH + H+ (R04440, EC 1.1.1.86). Catalysed by ketol-acid reductoisomerase: Calla_1217.
* Alternative to steps 2-3: (S)-2-Acetolactate => (R)-2,3-Dihydroxy-3-methylbutanoate. (R)-2,3-Dihydroxy-3-methylbutanoate + NADP+ <=> (S)-2-Acetolactate + NADPH + H+ (R04439, EC 1.1.1.86). Catalysed by ketol-acid reductoisomerase: Calla_1217.
Step 4: (R)-2,3-Dihydroxy-3-methylbutanoate => 3-Methyl-2-oxobutanoic acid. (R)-2,3-Dihydroxy-3-methylbutanoate <=> 3-Methyl-2-oxobutanoic acid + H2O (R04441, EC 4.2.1.9). Catalysed by dihydroxy-acid dehydratase: Calla_0903.
Step 5: 3-Methyl-2-oxobutanoic acid => L-Valine. L-Valine + 2-Oxoglutarate <=> 3-Methyl-2-oxobutanoic acid + L-Glutamate (R01214, EC 2.6.1.42). Catalysed by branched-chain amino acid aminotransferase: Calla_0904.
Step 6: New starting compound: 2-Oxobutanoate => (S)-2-Aceto-2-hydroxybutanoate. Pyruvate + 2-Oxobutanoate <=> (S)-2-Aceto-2-hydroxybutanoate + CO2 (R08648, EC 2.2.1.6). Catalysed by acetolactate synthase I/II/III large subunit: Calla_1219, Calla_0902; acetolactate synthase I/III small subunit: Calla_1218.
Step 7: (S)-2-Aceto-2-hydroxybutanoate <=> (R)-3-Hydroxy-3-methyl-2-oxopentanoate (R05069, EC 1.1.1.86). Catalysed by ketol-acid reductoisomerase: Calla_1217.
Step 8: (R)-3-Hydroxy-3-methyl-2-oxopentanoate <=> (R)-2,3-Dihydroxy-3-methylpentanoate. (R)-2,3-Dihydroxy-3-methylpentanoate + NADP+ <=> (R)-3-Hydroxy-3-methyl-2-oxopentanoate + NADPH + H+ (R05068, EC 1.1.1.86). Catalysed by ketol-acid reductoisomerase: Calla_1217.
Step 9: (R)-2,3-Dihydroxy-3-methylpentanoate => (S)-3-Methyl-2-oxopentanoic acid. (R)-2,3-Dihydroxy-3-methylpentanoate <=> (S)-3-Methyl-2-oxopentanoic acid + H2O (R05070, EC 4.2.1.9). Catalysed by dihydroxy-acid dehydratase: Calla_0903.
Step 10: (S)-3-Methyl-2-oxopentanoic acid => L-Isoleucine. L-Isoleucine + 2-Oxoglutarate <=> (S)-3-Methyl-2-oxopentanoic acid + L-Glutamate (R02199, EC 2.6.1.42). Catalysed by branched-chain amino acid aminotransferase: Calla_0904.

[Reaction sequence 2]
Step 1: 3-Methyl-2-oxobutanoic acid + Acetyl-CoA => alpha-Isopropylmalate. alpha-Isopropylmalate + CoA <=> Acetyl-CoA + 3-Methyl-2-oxobutanoic acid + H2O (R01213, EC 2.3.3.13). Catalysed by 2-isopropylmalate synthase: Calla_1214, Calla_1216.
Step 2: alpha-Isopropylmalate <=> (2R,3S)-3-Isopropylmalate. alpha-Isopropylmalate <=> 2-Isopropylmaleate + H2O (R03968, EC 4.2.1.33). Catalysed by 3-isopropylmalate/(R)-2-methylmalate dehydratase large subunit: Calla_1872; 3-isopropylmalate/(R)-2-methylmalate dehydratase small subunit: Calla_1871. Then: (2R,3S)-3-Isopropylmalate <=> 2-Isopropylmaleate + H2O (R04001, EC 4.2.1.33). Catalysed by 3-isopropylmalate/(R)-2-methylmalate dehydratase large subunit: Calla_1872; 3-isopropylmalate/(R)-2-methylmalate dehydratase small subunit: Calla_1871.
Step 3: (2R,3S)-3-Isopropylmalate => 4-Methyl-2-oxopentanoate. (2R,3S)-3-Isopropylmalate + NAD+ <=> (2S)-2-Isopropyl-3-oxosuccinate + NADH + H+ (R04426, EC 1.1.1.85). Catalysed by 3-isopropylmalate dehydrogenase: Calla_1870. Then: 4-Methyl-2-oxopentanoate + CO2 <=> (2S)-2-Isopropyl-3-oxosuccinate (R01652). Non-enzymatic.

[Reaction sequence 3 (genes listed for only part of it)]
Step 1: Pyruvate => (R)-2-Methylmalate. Reaction R07399. No gene is listed for this step.
Step 2: (R)-2-Methylmalate => 2-Methylmaleate. (R)-2-Methylmalate <=> 2-Methylmaleate + H2O (R03896, EC 4.2.1.35). Catalysed by 3-isopropylmalate/(R)-2-methylmalate dehydratase large subunit: Calla_1872; 3-isopropylmalate/(R)-2-methylmalate dehydratase small subunit: Calla_1871.
Step 3: 2-Methylmaleate => D-erythro-3-Methylmalate. 2-Methylmaleate + H2O <=> D-erythro-3-Methylmalate (R03898, EC 4.2.1.35). Catalysed by 3-isopropylmalate/(R)-2-methylmalate dehydratase large subunit: Calla_1872; 3-isopropylmalate/(R)-2-methylmalate dehydratase small subunit: Calla_1871.
Step 4: D-erythro-3-Methylmalate => 2-Oxobutanoate. 2-Oxobutanoate + CO2 + NADH + H+ <=> D-erythro-3-Methylmalate + NAD+ (R00994, EC 1.1.1.85). Catalysed by 3-isopropylmalate dehydrogenase: Calla_1870.

[Further reactions]
* L-Leucine <=> 4-Methyl-2-oxopentanoate. L-Leucine + 2-Oxoglutarate <=> 4-Methyl-2-oxopentanoate + L-Glutamate (R01090, EC 2.6.1.42). Catalysed by branched-chain amino acid aminotransferase: Calla_0904.

Name of this pathway: Valine, leucine and isoleucine biosynthesis - Caldicellulosiruptor acetigenus 6A
KEGG pathway clc00290
Class: Metabolism > Amino acid metabolism

[Modules complete in this genome]
* Valine/isoleucine biosynthesis, pyruvate => valine / 2-oxobutanoate => isoleucine (M00019)
* Leucine biosynthesis, 2-oxoisovalerate => 2-oxoisocaproate (M00432)
